Organism: Photobacterium marinum. Proteins placed by automatic annotation (unreviewed entries).

Sub-pathway: heme O from protoheme
Step 1 of 1: heme o synthase (EC 2.5.1.141). Genes: cyoE (C942_03119, L8J759)
  heme b + (2E,6E)-farnesyl diphosphate + H2O = Fe(II)-heme o + diphosphate [RHEA:28070]

Pathway: heme O biosynthesis (porphyrin-containing compound metabolism) in Photobacterium marinum.
